Starch and sucrose metabolism in Copranaerobaculum intestinale
Subsystem of 2692629.3 (emmamglass/ProbioticsAndWomensHealth), a genome-scale metabolic model of Copranaerobaculum intestinale. It holds 10 reactions and 18 genes.
The model file names no subsystems; reactions are grouped by the subsystem or pathway that their identifiers have in BiGG, VMH, KEGG or MetaCyc, so a group may be only a fragment of its pathway.
Identifiers like ciu:G4D55_14640 are KEGG genes, often of other species, which seem to stand in for this genome's matching genes.

1. beta-D-Glucose 1-phosphate 1,6-phosphomutase (rxn01967_c), EC 5.4.2.6
   beta-D-Glucose 1-phosphate <=> beta-D-Glucose 6-phosphate  (cytosol)
   Genes: ciu:G4D55_14640 or ciu:G4D55_20005 or cpip:CJF12_19310 or ste:STER_0426 or cbei:LF65_01915 or hyp:A0257_02635

2. Hexokinase (rxn38344_c), EC 2.7.1.1, 2.7.1.4
   FRUCTOSE + ATP <=> ADP + H+ + 6-O-phosphonato-beta-D-fructofuranose  (cytosol)
   Genes: bprl:CL2_16100

3. 1,4-alpha-D-Glucan:orthophosphate alpha-D-glucosyltransferase (rxn31426_c), EC 2.4.1.1
   Amylose + Glucose-1-phosphate <=> Starch + Phosphate  (cytosol)
   Genes: badl:BADO_0754 or ciu:G4D55_07090 or aarg:Aargi30884_27010 or absi:A9CBEGH2_00220

4. D-Glucoside glucohydrolase (rxn06403_c), EC 3.2.1.21
   D-Glucoside + H2O <=> ROH + D-Glucose  (cytosol)
   Genes: ess:ATZ33_02735

5. Cellobiose Glucohydrolase (rxn33580_c), EC 3.2.1.21
   CELB + H2O <=> 2 beta-D-Glucose  (cytosol)
   Genes: ess:ATZ33_02735

6. rxn11965 (rxn11965_c), EC 2.7.1.69
   TRHL + Protein N-pros-phosphohistidine <=> Trehalose 6-phosphate + Protein histidine  (cytosol)
   Genes: ciu:G4D55_02100 or aarg:Aargi30884_19370

7. Alpha,Alpha-Trehalose-6-Phosphate Phosphoglucohydrolase (rxn15073_c), EC 3.2.1.122
   Trehalose 6-phosphate + H2O <=> ALPHA-D-GLUCOSE + 6-O-phosphonato-alpha-D-glucopyranose  (cytosol)
   Genes: cbe:Cbei_4978

8. Maltose-6'-phosphate 6-phosphoglucohydrolase (rxn15075_c), EC 3.2.1.122
   maltose-6-phosphate + H2O <=> ALPHA-D-GLUCOSE + 6-O-phosphonato-alpha-D-glucopyranose  (cytosol)
   Genes: cbe:Cbei_4978

9. Protein-N(pai)-phosphohistidine:sugar N(pai)-phosphotransferase (rxn15449_c), EC 2.7.1.69
   Maltose + Protein N-pros-phosphohistidine <=> maltose-6-phosphate + Protein histidine  (cytosol)
   Genes: ciu:G4D55_02100 or aarg:Aargi30884_19370 or erh:ERH_0020

10. Adenosine Diphosphate Glucose Pyrophosphorylase (rxn19776_c), EC 2.7.7.27
   ATP + Glucose-1-phosphate => ADPglucose + PPi  (cytosol)
   Genes: ciu:G4D55_02985 or ciu:G4D55_02990

Genes: ciu:G4D55_14640, ciu:G4D55_20005, cpip:CJF12_19310, ste:STER_0426, cbei:LF65_01915, hyp:A0257_02635, cbe:Cbei_4978, bprl:CL2_16100, badl:BADO_0754, ciu:G4D55_07090, aarg:Aargi30884_27010, absi:A9CBEGH2_00220, ess:ATZ33_02735, ciu:G4D55_02100, aarg:Aargi30884_19370, erh:ERH_0020, ciu:G4D55_02985, ciu:G4D55_02990